Protein lipoylation via endogenous pathway in Bradyrhizobium manausense

Class: Protein modification. Proteins placed by automatic annotation (unreviewed entries).

Sub-pathway: protein N(6)-(lipoyl)lysine from octanoyl-[acyl-carrier-protein]
Step 1 of 2: lipoyl(octanoyl) transferase (EC 2.3.1.181). Genes: lipB (AOQ71_23365, A0A0R3DBT4)
  octanoyl-[ACP] + L-lysyl-[protein] = N(6)-octanoyl-L-lysyl-[protein] + holo-[ACP] + H(+) [RHEA:17665]
Step 2 of 2: lipoyl synthase (EC 2.8.1.8). Genes: lipA (AOQ71_30800, A0A0R3D026)
  [[Fe-S] cluster scaffold protein carrying a second [4Fe-4S](2+) cluster] + N(6)-octanoyl-L-lysyl-[protein] + 2 oxidized [2Fe-2S]-[ferredoxin] + 2 S-adenosyl-L-methionine + 4 H(+) = [[Fe-S] cluster scaffold protein] + N(6)-[(R)-dihydrolipoyl]-L-lysyl-[protein] + 4 Fe(3+) + 2 hydrogen sulfide + 2 5'-deoxyadenosine + 2 L-methionine + 2 reduced [2Fe-2S]-[ferredoxin] [RHEA:16585]
